Organism: Homo sapiens

Predicted complexes listed under this subunit:
1. [this subunit], SYNPO [hu.MAP3]
2. MYL3, [this subunit], MYH10 [hu.MAP3]
3. [this subunit], MYH10, SYNPO [hu.MAP3]
4. [this subunit], MYH10 [hu.MAP2, hu.MAP3]
5. [this subunit], MYH10, SYNPO, JMY [hu.MAP3]
6. MYL3, [this subunit], PPIA, MYH14, SYNPO, FBXO40 [hu.MAP3]
7. MYL9, [this subunit], MYH10, CDC42BPA, USP45, MYO18A, MARK4 [Compleat, NetworkBlast]

Subunit: MYH9